A KEGG organism pathway
Organism: Candidatus Kinetoplastidibacterium galati (Prokaryotes > Bacteria > Betaproteobacteria > Kinetoplastidibacterium)
Genes are placed on KEGG's reference pathway by orthology. The organism may not use every step.

Interactions and regulation (reference wiring, genes placed by orthology):
  ST1E_0541 [iscS] activates ST1E_0736 [tusA].

Genes:
  ST1E_0683: tRNA-uridine 2-sulfurtransferase [K00566; EC 2.8.1.13]
  ST1E_0736: tRNA 2-thiouridine synthesizing protein A [K04085; EC 2.8.1.-]
  ST1E_0541: cysteine desulfurase [K04487; EC 2.8.1.7]

Name of this pathway: Sulfur relay system - Candidatus Kinetoplastidibacterium galati
KEGG pathway kga04122
Class: Genetic Information Processing > Folding, sorting and degradation

Ubiquitin and ubiquitin-like proteins (Ubls) are signalling messengers that control many cellular functions, such as cell proliferation, apoptosis, and DNA repair. It is suggested that Ub-protein modification evolved from prokaryotic sulfurtransfer systems. Molybdenum cofactor (Moco) and thiamin are sulfur-containing cofactors whose biosynthesis includes a key sulfur transfer step that uses unique sulfur carrier proteins, MoaD and ThiS. Ubiquitin, MoaD, and ThiS are all structurally related proteins whose C-termini are activated through adenylation by homologous E1-like enzymes. s2T biosynthesis may share similar chemistry with Moco and thiamin synthesis. In Saccharomyces cerevisiae, Urm1 and Uba4 function as part of a ubl protein conjugation system, though they have sequence homology to bacterial sulfur-transfer enzymes and the ability to function in sulfur transfer.
